# Valine, leucine and isoleucine biosynthesis - Stenotrophomonas sp. KCTC 12332
KEGG pathway stek00290
Organism: Stenotrophomonas sp. KCTC 12332 (Prokaryotes > Bacteria > other Gammaproteobacteria > Stenotrophomonas)
Projected from a reference pathway through KEGG orthologs, so not all of it need apply to this organism.
Class: Metabolism > Amino acid metabolism

Valine/isoleucine biosynthesis, pyruvate => valine / 2-oxobutanoate => isoleucine (module M00019, complete in this genome)
1) Pyruvate => (S)-2-Acetolactate. (S)-2-Acetolactate + CO2 <=> 2 Pyruvate (R00226, EC 2.2.1.6). Catalysed by acetolactate synthase I/II/III large subunit: AXG53_05565; acetolactate synthase II small subunit: AXG53_05570.
2) (S)-2-Acetolactate <=> 3-Hydroxy-3-methyl-2-oxobutanoic acid (R05071, EC 1.1.1.86). Catalysed by ketol-acid reductoisomerase: AXG53_05560.
3) 3-Hydroxy-3-methyl-2-oxobutanoic acid <=> (R)-2,3-Dihydroxy-3-methylbutanoate. (R)-2,3-Dihydroxy-3-methylbutanoate + NADP+ <=> 3-Hydroxy-3-methyl-2-oxobutanoic acid + NADPH + H+ (R04440, EC 1.1.1.86). Catalysed by ketol-acid reductoisomerase: AXG53_05560.
- Alternative to steps 2-3: (S)-2-Acetolactate => (R)-2,3-Dihydroxy-3-methylbutanoate. (R)-2,3-Dihydroxy-3-methylbutanoate + NADP+ <=> (S)-2-Acetolactate + NADPH + H+ (R04439, EC 1.1.1.86). Catalysed by ketol-acid reductoisomerase: AXG53_05560.
4) (R)-2,3-Dihydroxy-3-methylbutanoate => 3-Methyl-2-oxobutanoic acid. (R)-2,3-Dihydroxy-3-methylbutanoate <=> 3-Methyl-2-oxobutanoic acid + H2O (R04441, EC 4.2.1.9). Catalysed by dihydroxy-acid dehydratase: AXG53_19080.
5) 3-Methyl-2-oxobutanoic acid => L-Valine. L-Valine + 2-Oxoglutarate <=> 3-Methyl-2-oxobutanoic acid + L-Glutamate (R01214, EC 2.6.1.42). Catalysed by branched-chain amino acid aminotransferase: AXG53_13730.
6) New starting compound: 2-Oxobutanoate => (S)-2-Aceto-2-hydroxybutanoate. Pyruvate + 2-Oxobutanoate <=> (S)-2-Aceto-2-hydroxybutanoate + CO2 (R08648, EC 2.2.1.6). Catalysed by acetolactate synthase I/II/III large subunit: AXG53_05565; acetolactate synthase II small subunit: AXG53_05570.
7) (S)-2-Aceto-2-hydroxybutanoate <=> (R)-3-Hydroxy-3-methyl-2-oxopentanoate (R05069, EC 1.1.1.86). Catalysed by ketol-acid reductoisomerase: AXG53_05560.
8) (R)-3-Hydroxy-3-methyl-2-oxopentanoate <=> (R)-2,3-Dihydroxy-3-methylpentanoate. (R)-2,3-Dihydroxy-3-methylpentanoate + NADP+ <=> (R)-3-Hydroxy-3-methyl-2-oxopentanoate + NADPH + H+ (R05068, EC 1.1.1.86). Catalysed by ketol-acid reductoisomerase: AXG53_05560.
9) (R)-2,3-Dihydroxy-3-methylpentanoate => (S)-3-Methyl-2-oxopentanoic acid. (R)-2,3-Dihydroxy-3-methylpentanoate <=> (S)-3-Methyl-2-oxopentanoic acid + H2O (R05070, EC 4.2.1.9). Catalysed by dihydroxy-acid dehydratase: AXG53_19080.
10) (S)-3-Methyl-2-oxopentanoic acid => L-Isoleucine. L-Isoleucine + 2-Oxoglutarate <=> (S)-3-Methyl-2-oxopentanoic acid + L-Glutamate (R02199, EC 2.6.1.42). Catalysed by branched-chain amino acid aminotransferase: AXG53_13730.

Leucine biosynthesis, 2-oxoisovalerate => 2-oxoisocaproate (module M00432, complete in this genome)
1) 3-Methyl-2-oxobutanoic acid + Acetyl-CoA => alpha-Isopropylmalate. alpha-Isopropylmalate + CoA <=> Acetyl-CoA + 3-Methyl-2-oxobutanoic acid + H2O (R01213, EC 2.3.3.13). Catalysed by 2-isopropylmalate synthase: AXG53_05580.
2) alpha-Isopropylmalate <=> (2R,3S)-3-Isopropylmalate. alpha-Isopropylmalate <=> 2-Isopropylmaleate + H2O (R03968, EC 4.2.1.33). Catalysed by 3-isopropylmalate/(R)-2-methylmalate dehydratase large subunit: AXG53_05585, AXG53_18710; 3-isopropylmalate/(R)-2-methylmalate dehydratase small subunit: AXG53_05590, AXG53_18705. Then: (2R,3S)-3-Isopropylmalate <=> 2-Isopropylmaleate + H2O (R04001, EC 4.2.1.33). Catalysed by 3-isopropylmalate/(R)-2-methylmalate dehydratase large subunit: AXG53_05585, AXG53_18710; 3-isopropylmalate/(R)-2-methylmalate dehydratase small subunit: AXG53_05590, AXG53_18705.
3) (2R,3S)-3-Isopropylmalate => 4-Methyl-2-oxopentanoate. (2R,3S)-3-Isopropylmalate + NAD+ <=> (2S)-2-Isopropyl-3-oxosuccinate + NADH + H+ (R04426, EC 1.1.1.85). Catalysed by 3-isopropylmalate dehydrogenase: AXG53_05595. Then: 4-Methyl-2-oxopentanoate + CO2 <=> (2S)-2-Isopropyl-3-oxosuccinate (R01652). Non-enzymatic.

Isoleucine biosynthesis, pyruvate => 2-oxobutanoate (module M00535, partly present)
1) Pyruvate => (R)-2-Methylmalate. Reaction R07399. No gene is listed for this step.
2) (R)-2-Methylmalate => 2-Methylmaleate. (R)-2-Methylmalate <=> 2-Methylmaleate + H2O (R03896, EC 4.2.1.35). Catalysed by 3-isopropylmalate/(R)-2-methylmalate dehydratase large subunit: AXG53_05585, AXG53_18710; 3-isopropylmalate/(R)-2-methylmalate dehydratase small subunit: AXG53_05590, AXG53_18705.
3) 2-Methylmaleate => D-erythro-3-Methylmalate. 2-Methylmaleate + H2O <=> D-erythro-3-Methylmalate (R03898, EC 4.2.1.35). Catalysed by 3-isopropylmalate/(R)-2-methylmalate dehydratase large subunit: AXG53_05585, AXG53_18710; 3-isopropylmalate/(R)-2-methylmalate dehydratase small subunit: AXG53_05590, AXG53_18705.
4) D-erythro-3-Methylmalate => 2-Oxobutanoate. 2-Oxobutanoate + CO2 + NADH + H+ <=> D-erythro-3-Methylmalate + NAD+ (R00994, EC 1.1.1.85). Catalysed by 3-isopropylmalate dehydrogenase: AXG53_05595.

Further reactions
- L-Threonine => 2-Oxobutanoate. L-Threonine <=> 2-Oxobutanoate + Ammonia (R00996, EC 4.3.1.19). Catalysed by threonine dehydratase: AXG53_05575, AXG53_19145.
- 3-Methyl-2-oxobutanoic acid <=> L-Valine. L-Valine + Pyruvate <=> 3-Methyl-2-oxobutanoic acid + L-Alanine (R01215, EC 2.6.1.66). Catalysed by alanine-synthesizing transaminase: AXG53_05745.
- 3-Methyl-2-oxobutanoic acid => L-Valine. L-Valine + H2O + NAD+ <=> 3-Methyl-2-oxobutanoic acid + Ammonia + NADH + H+ (R01434, EC 1.4.1.9). Catalysed by leucine dehydrogenase: AXG53_11460.
- (S)-3-Methyl-2-oxopentanoic acid => L-Isoleucine. L-Isoleucine + NAD+ + H2O <=> (S)-3-Methyl-2-oxopentanoic acid + Ammonia + NADH + H+ (R02196, EC 1.4.1.9). Catalysed by leucine dehydrogenase: AXG53_11460.
- L-Leucine <=> 4-Methyl-2-oxopentanoate. L-Leucine + H2O + NAD+ <=> 4-Methyl-2-oxopentanoate + Ammonia + NADH + H+ (R01088, EC 1.4.1.9). Catalysed by leucine dehydrogenase: AXG53_11460.
- L-Leucine <=> 4-Methyl-2-oxopentanoate. L-Leucine + 2-Oxoglutarate <=> 4-Methyl-2-oxopentanoate + L-Glutamate (R01090, EC 2.6.1.42). Catalysed by branched-chain amino acid aminotransferase: AXG53_13730.

Compounds on the reference map, across all species
Pyruvate; Acetyl-CoA; 2-Oxobutanoate; L-Leucine; 3-Methyl-2-oxobutanoic acid; L-Valine; L-Threonine; 4-Methyl-2-oxopentanoate; L-Isoleucine; (S)-3-Methyl-2-oxopentanoic acid; 2-Methylmaleate; alpha-Isopropylmalate; (R)-2-Methylmalate; 2-Isopropylmaleate; 3-Hydroxy-3-methyl-2-oxobutanoic acid; (2S)-2-Isopropyl-3-oxosuccinate; (R)-2,3-Dihydroxy-3-methylbutanoate; (2R,3S)-3-Isopropylmalate; (S)-2-Aceto-2-hydroxybutanoate; (R)-2,3-Dihydroxy-3-methylpentanoate; (S)-2-Acetolactate; D-erythro-3-Methylmalate; (R)-3-Hydroxy-3-methyl-2-oxopentanoate

Modules complete in this genome
- Valine/isoleucine biosynthesis, pyruvate => valine / 2-oxobutanoate => isoleucine (M00019)
- Isoleucine biosynthesis, threonine => 2-oxobutanoate => isoleucine (M00570)
- Leucine biosynthesis, 2-oxoisovalerate => 2-oxoisocaproate (M00432)

Related pathways
- Glycine, serine and threonine metabolism; Valine, leucine and isoleucine degradation; Pyruvate metabolism
